UDP-D-apiose biosynthesis

Organism: Arachis ipaensis
Source: Plant Reactome R-AIP-5654894; GO: UDP-D-apiose biosynthetic process (GO:0033352)

Inferred computationally, by protein orthology, from the curated rice pathway; names of forms and residue numbers follow that pathway's proteins.

Parent pathway: Carbohydrate metabolism

Steps:

Step 1. UDP-?-D-glucuronate [cytosol]->UDP-alpha-D-apiose [cytosol]
Inputs: UDP-?-D-glucuronate + H+
Outputs: UDP-alpha-D-apiose + CO2
Takes place in: cytosol
Catalyst: Homologues of UDP-D-apiose/UDP-D-xylose synthase (LOC_Os01g73790), catalytic activity
Where:
  UDP-?-D-glucuronate = UDP-alpha-D-glucuronate(3-)
  Homologues of UDP-D-apiose/UDP-D-xylose synthase (LOC_Os01g73790) = any of Araip.KVY6T, Araip.4U0UR, Araip.9C8LR

Participating genes (3): Araip.4U0UR, Araip.9C8LR, Araip.KVY6T